1-deoxy-D-xylulose 5-phosphate biosynthesis in Dyella thiooxydans

Class: Metabolic intermediate biosynthesis. Proteins placed by automatic annotation (unreviewed entries).

Sub-pathway: 1-deoxy-D-xylulose 5-phosphate from D-glyceraldehyde 3-phosphate and pyruvate
Step 1 of 1: 1-deoxy-D-xylulose-5-phosphate synthase (EC 2.2.1.7). Genes: dxs (ATSB10_37810, A0A161JA48)
  D-glyceraldehyde 3-phosphate + pyruvate + H(+) = 1-deoxy-D-xylulose 5-phosphate + CO2 [RHEA:12605]
